CTP biosynthesis via salvage pathway in Fusarium euwallaceae

Class: Pyrimidine metabolism. Proteins placed by automatic annotation (unreviewed entries).

Sub-pathway: CTP from cytidine
Step 1 of 3: uridine/cytidine kinase (EC 2.7.1.48). Genes: BHE90_011408 (A0A430LEN1)
  uridine + ATP = UMP + ADP + H(+) [RHEA:16825]
  cytidine + ATP = CMP + ADP + H(+) [RHEA:24674]
